GDP-mannose biosynthesis

Organism: Zea mays Ky21
Source: MaizeGDB_E2P2_Ky21 E2P2 pathway table (computationally predicted pathway/genome database)

Reactions in order:
1. α-D-glucose 6-phosphate <=> β-D-fructofuranose 6-phosphate (EC 5.3.1.9; PGLUCISOM-RXN)
   enzyme: glucose-6-phosphate isomerase, encoded by Zm00031ab061840, Zm00031ab105050, Zm00031ab328620, Zm00031ab365180
2. β-D-fructofuranose 6-phosphate <=> D-mannopyranose 6-phosphate (EC 5.3.1.8; MANNPISOM-RXN)
   enzyme: mannose-6-phosphate isomerase, encoded by Zm00031ab130050, Zm00031ab173650, Zm00031ab239360, Zm00031ab348940
3. D-mannopyranose 6-phosphate => α-D-mannose 1-phosphate (EC 5.4.2.8; PHOSMANMUT-RXN)
   enzyme: phosphomannomutase, encoded by Zm00031ab068280, Zm00031ab318390, Zm00031ab321330, Zm00031ab321350
4. H+ + α-D-mannose 1-phosphate + GTP => GDP-α-D-mannose + diphosphate (EC 2.7.7.13; 2.7.7.13-RXN)
   enzyme: mannose-1-phosphate guanylyltransferase, encoded by Zm00031ab007610, Zm00031ab012410, Zm00031ab153180, Zm00031ab249480, Zm00031ab382270, Zm00031ab416620

Genes (18): Zm00031ab061840, Zm00031ab105050, Zm00031ab328620, Zm00031ab365180, Zm00031ab130050, Zm00031ab173650, Zm00031ab239360, Zm00031ab348940, Zm00031ab068280, Zm00031ab318390, Zm00031ab321330, Zm00031ab321350, Zm00031ab007610, Zm00031ab012410, Zm00031ab153180, Zm00031ab249480, Zm00031ab382270, Zm00031ab416620

Identifier: PWY-5659
Pathway class: GDP-sugar Biosynthesis
Linked pathways: GDP-α-D-mannose -> GDP-L-fucose biosynthesis I (from GDP-D-mannose)
Evidence in the reference record: experimental

Summary (from the reference record of this pathway):
General Information: Most of the carbon fixed by higher plants is used in the the synthesis of the cell wall. In addition, smaller amounts are also incorporated into a variety of glycosylated molecules, such as glycoproteins, proteoglycans and glycolipids. The enzymes involved in the synthesis of these molecules are known as glycosyltransferases, which utilize nucleoside 5'-diphospho-sugars (also known as or NTP-sugars, sugar nucleotides or nucleotide sugars) as donor substrates. Two of the major points of synthesis of NTP-sugars are the synthesis of UDP-D-glucose and GDP-α-D-mannose, from which most other NTP-sugars are derived. GDP-α-D-mannose is synthesized from α-D-mannose 1-phosphate and GTP by a GDP-mannose pyrophosphorylase. GDP-mannose is a precursor for a number of other GDP-sugars including GDP-L-fucose and GDP-β-L-galactose, the latter being involved in ascorbic acid (vitamin C) biosynthesis (see L-ascorbate biosynthesis I (L-galactose pathway)). Furthermore, GDP-mannose is important for the addition of mannose residues to cell wall molecules [PMID 11226227], as well as a precursor of GDP-fucose (see GDP-L-fucose biosynthesis I (from GDP-D-mannose)), which is used to add fucose residues [PMID 10373113, 11226227].
